Isopentenyl diphosphate biosynthesis via mevalonate pathway in Streptococcus merionis

Class: Isoprenoid biosynthesis. Proteins placed by automatic annotation (unreviewed entries).

Other members. Genes: SAMEA4412692_02092 (A0A239T085), mvaK1 (SAMEA4412692_02090, A0A239T2A6)
